A KEGG organism pathway
Organism: Ostrinia furnacalis (Asian corn borer) (Eukaryotes > Animals > Insects > Lepidoptera)
Genes are placed on KEGG's reference pathway by orthology. The organism may not use every step.

Reactions
- Hydrogen selenide => Selenophosphoric acid. ATP + Hydrogen selenide + H2O <=> AMP + Selenophosphoric acid + Orthophosphate (R03595, EC 2.7.9.3). Catalysed by selenide, water dikinase: Sps1 (114361864).
- Selenate => Adenylyl selenate. ATP + Selenate <=> Diphosphate + Adenylyl selenate (R04929, EC 2.7.7.4). Catalysed by 3'-phosphoadenosine 5'-phosphosulfate synthase: Papss (114351774).
- Se-Methyl-L-selenocysteine => Methaneselenol. Se-Methyl-L-selenocysteine + H2O <=> Pyruvate + Ammonia + Methaneselenol (R09366, EC 4.4.1.1, 4.4.1.13). Catalysed by kynurenine---oxoglutarate transaminase / cysteine-S-conjugate beta-lyase / glutamine---phenylpyruvate transaminase: Kyat (114356796); cystathionine gamma-lyase: Cth (114351744).
- Se-Methyl-L-selenocysteine => Methylselenopyruvate. Se-Methyl-L-selenocysteine + 4-Methylthio-2-oxobutanoic acid <=> Methylselenopyruvate + L-Methionine (R09373, EC 2.6.1.-). Catalysed by kynurenine---oxoglutarate transaminase / cysteine-S-conjugate beta-lyase / glutamine---phenylpyruvate transaminase: Kyat.
- L-Selenocystathionine => Selenohomocysteine. L-Selenocystathionine + H2O <=> Selenohomocysteine + Ammonia + Pyruvate (R04941, EC 4.4.1.13). Catalysed by kynurenine---oxoglutarate transaminase / cysteine-S-conjugate beta-lyase / glutamine---phenylpyruvate transaminase: Kyat.
- L-Selenomethionine => Methaneselenol. L-Selenomethionine + H2O <=> Methaneselenol + Ammonia + 2-Oxobutanoate (R04770, EC 4.4.1.1). Catalysed by cystathionine gamma-lyase: Cth.
- L-Selenomethionine => Selenomethionyl-tRNA(Met). ATP + L-Selenomethionine + tRNA(Met) <=> AMP + Diphosphate + Selenomethionyl-tRNA(Met) (R04773, EC 6.1.1.10). Catalysed by methionyl-tRNA synthetase: MetRS (114350185), MetRS-m (114355398), 114361293.
- Selenite => Hydrogen selenide. Hydrogen selenide + 3 NADP+ + 3 H2O <=> Selenite + 3 NADPH + 5 H+ (R03596, EC 1.8.1.9). Catalysed by thioredoxin reductase (NADPH): Trxr1 (114352452).
- Methylselenic acid => Methaneselenol. 2 NADPH + 2 H+ + Methylselenic acid <=> 2 NADP+ + 2 H2O + Methaneselenol (R09372, EC 1.8.1.9). Catalysed by thioredoxin reductase (NADPH): Trxr1.

Name of this pathway: Selenocompound metabolism - Ostrinia furnacalis (Asian corn borer)
KEGG pathway ofu00450
Class: Metabolism > Metabolism of other amino acids
